Dimethylallyl diphosphate biosynthesis in Magnetospirillum aberrantis SpK

Class: Isoprenoid biosynthesis. Proteins placed by automatic annotation (unreviewed entries).

Sub-pathway: dimethylallyl diphosphate from (2E)-4-hydroxy-3-methylbutenyl diphosphate
Step 1 of 1: 4-hydroxy-3-methylbut-2-enyl diphosphate reductase (EC 1.17.7.4). Genes: ispH (G4223_15225, A0A7C9QV68)
  isopentenyl diphosphate + 2 oxidized [2Fe-2S]-[ferredoxin] + H2O = (2E)-4-hydroxy-3-methylbut-2-enyl diphosphate + 2 reduced [2Fe-2S]-[ferredoxin] + 2 H(+) [RHEA:24488]
  dimethylallyl diphosphate + 2 oxidized [2Fe-2S]-[ferredoxin] + H2O = (2E)-4-hydroxy-3-methylbut-2-enyl diphosphate + 2 reduced [2Fe-2S]-[ferredoxin] + 2 H(+) [RHEA:24825]
